UDP-N-acetyl-alpha-D-glucosamine biosynthesis in Streptomyces sedi

Class: Nucleotide-sugar biosynthesis. Proteins placed by automatic annotation (unreviewed entries).

Sub-pathway: UDP-N-acetyl-alpha-D-glucosamine from N-acetyl-alpha-D-glucosamine 1-phosphate
Step 1 of 1: UDP-N-acetylglucosamine diphosphorylase (EC 2.7.7.23); glucosamine-1-phosphate N-acetyltransferase (EC 2.3.1.157). Genes: glmU (FH715_22930, A0A5C4USL0)
  N-acetyl-alpha-D-glucosamine 1-phosphate + UTP + H(+) = UDP-N-acetyl-alpha-D-glucosamine + diphosphate [RHEA:13509]
  alpha-D-glucosamine 1-phosphate + acetyl-CoA = N-acetyl-alpha-D-glucosamine 1-phosphate + CoA + H(+) [RHEA:13725]
